N(7)-methylguanine-tRNA biosynthesis in Mucilaginibacter mali

Class: tRNA modification. Proteins placed by automatic annotation (unreviewed entries).

Member: tRNA (guanine(46)-N(7))-methyltransferase (EC 2.1.1.33). Genes: trmB (HQ865_23890, A0A7D4QBG8)
  guanosine(46) in tRNA + S-adenosyl-L-methionine = N(7)-methylguanosine(46) in tRNA + S-adenosyl-L-homocysteine [RHEA:42708]
